AMP biosynthesis via salvage pathway in Candidatus Pseudoramibacter fermentans

Class: Purine metabolism. Proteins placed by automatic annotation (unreviewed entries).

Sub-pathway: AMP from ADP
Step 1 of 1: adenylate kinase (EC 2.7.4.3). Genes: adk (FRC53_07460, A0A6L5GSI3)
  AMP + ATP = 2 ADP [RHEA:12973]

Sub-pathway: AMP from adenine
Step 1 of 1: adenine phosphoribosyltransferase (EC 2.4.2.7). Genes: apt (FRC53_04925, A0A6L5GRJ2)
  AMP + diphosphate = 5-phospho-alpha-D-ribose 1-diphosphate + adenine [RHEA:16609]
